A KEGG organism pathway
Organism: Borreliella lanei (Prokaryotes > Bacteria > Spirochaetota > Borreliella)
The steps and any description are KEGG's general ones. This genome's genes are matched to them by orthology.

Reactions
- Hexadecanoic acid => Palmitoyl-CoA. ATP + Hexadecanoic acid + CoA <=> AMP + Palmitoyl-CoA + Diphosphate (R01280, EC 6.2.1.3). Catalysed by long-chain-fatty-acid---CoA ligase: QIA23_01200, QIA23_03485.
- Long-chain fatty acid => Long-chain acyl-CoA. ATP + Long-chain fatty acid + CoA <=> AMP + Diphosphate + Long-chain acyl-CoA (R00390, EC 6.2.1.3). Catalysed by long-chain-fatty-acid---CoA ligase: QIA23_01200, QIA23_03485.

Other genes on the map
- acpP (QIA23_04070): acyl carrier protein [K02078]

This pathway is Fatty acid biosynthesis - Borreliella lanei.
KEGG pathway blan00061
Class: Metabolism > Lipid metabolism

Modules complete in this genome
- beta-Oxidation, acyl-CoA synthesis (M00086)
